Peptidoglycan biosynthesis in Candidatus Xenolissoclinum pacificiensis L6

Class: Cell wall biogenesis. Proteins placed by automatic annotation (unreviewed entries).

Member: UDP-N-acetylmuramate dehydrogenase (EC 1.3.1.98). Genes: murB (P857_248, W2V111)
  UDP-N-acetyl-alpha-D-muramate + NADP(+) = UDP-N-acetyl-3-O-(1-carboxyvinyl)-alpha-D-glucosamine + NADPH + H(+) [RHEA:12248]
Member: UDP-N-acetylmuramoyl-L-alanine--D-glutamate ligase (EC 6.3.2.9). Genes: murD (P857_31, W2V017)
  UDP-N-acetyl-alpha-D-muramoyl-L-alanine + D-glutamate + ATP = UDP-N-acetyl-alpha-D-muramoyl-L-alanyl-D-glutamate + ADP + phosphate + H(+) [RHEA:16429]
Member: UDP-N-acetylmuramate--L-alanine ligase (EC 6.3.2.8). Genes: murC (P857_902, W2V0X2)
  UDP-N-acetyl-alpha-D-muramate + L-alanine + ATP = UDP-N-acetyl-alpha-D-muramoyl-L-alanine + ADP + phosphate + H(+) [RHEA:23372]
Member: peptidoglycan glycosyltransferase (EC 2.4.99.28). Genes: mrcA (P857_51, W2V1E1)
  [GlcNAc-(1->4)-Mur2Ac(oyl-L-Ala-gamma-D-Glu-L-Lys-D-Ala-D-Ala)](n)-di-trans,octa-cis-undecaprenyl diphosphate + beta-D-GlcNAc-(1->4)-Mur2Ac(oyl-L-Ala-gamma-D-Glu-L-Lys-D-Ala-D-Ala)-di-trans,octa-cis-undecaprenyl diphosphate = [GlcNAc-(1->4)-Mur2Ac(oyl-L-Ala-gamma-D-Glu-L-Lys-D-Ala-D-Ala)](n+1)-di-trans,octa-cis-undecaprenyl diphosphate + di-trans,octa-cis-undecaprenyl diphosphate + H(+) [RHEA:23708]
Member: phospho-N-acetylmuramoyl-pentapeptide-transferase (EC 2.7.8.13). Genes: mraY (P857_30, W2V2A2)
  UDP-N-acetyl-alpha-D-muramoyl-L-alanyl-gamma-D-glutamyl-meso-2,6-diaminopimeloyl-D-alanyl-D-alanine + di-trans,octa-cis-undecaprenyl phosphate = di-trans,octa-cis-undecaprenyl diphospho-N-acetyl-alpha-D-muramoyl-L-alanyl-D-glutamyl-meso-2,6-diaminopimeloyl-D-alanyl-D-alanine + UMP [RHEA:28386]
Other members. Genes: P857_133 (W2V0R9), mviN (P857_180, W2V1I8), murE (P857_279, W2V1Q1)
